geranyl diphosphate biosynthesis

Organism: Listeria monocytogenes 10403S
Source: 10403s_RastCyc 1.0.2.1
This pathway was predicted computationally in this organism.

Identifier: PWY-5122
Synonyms: GPP biosynthesis
Pathway class: Polyprenyl Biosynthesis
Linked pathways: isopentenyl diphosphate -> methylerythritol phosphate pathway
Evidence: computational

Reaction steps:
1. dimethylallyl diphosphate + isopentenyl diphosphate => geranyl diphosphate + diphosphate (EC 2.5.1.1; GPPSYN-RXN)
   enzyme: prenyltransferase, encoded by LMRG_01290, LMRG_01207; located in plasma membrane (sensu Gram-positive Bacteria)

Genes (2): LMRG_01290, LMRG_01207
